# Mismatch repair - Niallia sp. Man26
KEGG pathway nil03430
Organism: Niallia sp. Man26 (Prokaryotes > Bacteria > Bacilli > Niallia)
Genes are placed on KEGG's reference pathway by orthology. The organism may not use every step.
Only part of this genome's gene assignments is listed here.
Class: Genetic Information Processing > Replication and repair

Genes
  ligA (L8T27_002090): DNA ligase (NAD+) [K01972; EC 6.5.1.2]
  dnaE (L8T27_014775): DNA polymerase III subunit alpha [K02337; EC 2.7.7.7]
  dnaN (L8T27_000010): DNA polymerase III subunit beta [K02338; EC 2.7.7.7]
  holA (L8T27_013665): DNA polymerase III subunit delta [K02340; EC 2.7.7.7]
  holB (L8T27_000205): DNA polymerase III subunit delta' [K02341; EC 2.7.7.7]
  dnaX (L8T27_000130): DNA polymerase III subunit gamma/tau [K02343; EC 2.7.7.7]
  ssb (L8T27_019340): single-strand DNA-binding protein [K03111]
  mutS (L8T27_008105): DNA mismatch repair protein MutS [K03555]
  mutL (L8T27_008110): DNA mismatch repair protein MutL [K03572]
  xseA (L8T27_013065): exodeoxyribonuclease VII large subunit [K03601; EC 3.1.11.6]
  xseB (L8T27_013060): exodeoxyribonuclease VII small subunit [K03602; EC 3.1.11.6]
  pcrA (L8T27_002085): DNA helicase PcrA [K03657; EC 5.6.2.4]
  recJ (L8T27_014000): single-stranded-DNA-specific exonuclease [K07462; EC 3.1.-.-]
